Organism: Marinomonas hwangdonensis. Proteins placed by automatic annotation (unreviewed entries).

Sub-pathway: thiamine phosphate from 4-amino-2-methyl-5-diphosphomethylpyrimidine and 4-methyl-5-(2-phosphoethyl)-thiazole
Step 1 of 1: thiamine phosphate synthase (EC 2.5.1.3). Genes: thiE (EBI00_12320, A0A3M8Q3K3)
  2-[(2R,5Z)-2-carboxy-4-methylthiazol-5(2H)-ylidene]ethyl phosphate + 4-amino-2-methyl-5-(diphosphooxymethyl)pyrimidine + 2 H(+) = thiamine phosphate + CO2 + diphosphate [RHEA:47844]
  2-(2-carboxy-4-methylthiazol-5-yl)ethyl phosphate + 4-amino-2-methyl-5-(diphosphooxymethyl)pyrimidine + 2 H(+) = thiamine phosphate + CO2 + diphosphate [RHEA:47848]
  4-methyl-5-(2-phosphooxyethyl)-thiazole + 4-amino-2-methyl-5-(diphosphooxymethyl)pyrimidine + H(+) = thiamine phosphate + diphosphate [RHEA:22328]

Sub-pathway: thiamine diphosphate from thiamine phosphate
Step 1 of 1: thiamine-phosphate kinase (EC 2.7.4.16). Genes: thiL (EBI00_14295, A0A3M8Q0I9)
  thiamine phosphate + ATP = thiamine diphosphate + ADP [RHEA:15913]

Not placed at a step:
Member: phosphomethylpyrimidine synthase (EC 4.1.99.17). Genes: thiC (EBI00_12315, A0A3M8Q0U7)
  5-amino-1-(5-phospho-beta-D-ribosyl)imidazole + S-adenosyl-L-methionine = 4-amino-2-methyl-5-(phosphooxymethyl)pyrimidine + CO + 5'-deoxyadenosine + formate + L-methionine + 3 H(+) [RHEA:24840]
Member: thiazole synthase (EC 2.8.1.10). Genes: thiG (EBI00_12330, A0A3M8Q124)
  [ThiS sulfur-carrier protein]-C-terminal-Gly-aminoethanethioate + 2-iminoacetate + 1-deoxy-D-xylulose 5-phosphate = [ThiS sulfur-carrier protein]-C-terminal Gly-Gly + 2-[(2R,5Z)-2-carboxy-4-methylthiazol-5(2H)-ylidene]ethyl phosphate + 2 H2O + H(+) [RHEA:26297]

Pathway: thiamine diphosphate biosynthesis (cofactor biosynthesis) in Marinomonas hwangdonensis.
